Organism: Enterococcus pallens ATCC BAA-351. Proteins placed by automatic annotation (unreviewed entries).

Sub-pathway: CoA from (R)-pantothenate
Step 1 of 5: pantothenate kinase (EC 2.7.1.33). Genes: coaA (UAU_03375, R2SD84)
  (R)-pantothenate + ATP = (R)-4'-phosphopantothenate + ADP + H(+) [RHEA:16373]
Step 4 of 5: pantetheine-phosphate adenylyltransferase (EC 2.7.7.3). Genes: coaD (UAU_04001, R2Q0T0)
  (R)-4'-phosphopantetheine + ATP + H(+) = 3'-dephospho-CoA + diphosphate [RHEA:19801]
Step 5 of 5: dephospho-CoA kinase (EC 2.7.1.24). Genes: coaE (UAU_03902, R2Q419)
  3'-dephospho-CoA + ATP = ADP + CoA + H(+) [RHEA:18245]

Pathway: coenzyme A biosynthesis (cofactor biosynthesis) in Enterococcus pallens ATCC BAA-351.
